Glycine biosynthesis in Oligella urethralis DNF00040

Class: Amino-acid biosynthesis. Proteins placed by automatic annotation (unreviewed entries).

Sub-pathway: glycine from L-serine
Step 1 of 1: glycine hydroxymethyltransferase (EC 2.1.2.1). Genes: glyA (HMPREF2130_03790, A0A095Z9W6)
  (6R)-5,10-methylene-5,6,7,8-tetrahydrofolate + glycine + H2O = (6S)-5,6,7,8-tetrahydrofolate + L-serine [RHEA:15481]
